# Amino sugar and nucleotide sugar metabolism - Bucephala clangula (common goldeneye)
KEGG pathway bcla00520
Organism: Bucephala clangula (common goldeneye) (Eukaryotes > Animals > Birds > Anseriformes)
The steps and any description are KEGG's general ones. This genome's genes are matched to them by orthology.
Only part of this genome's gene assignments is listed here.
Class: Metabolism > Glycan biosynthesis and metabolism

UDP-Glc biosynthesis, Glc => UDP-Glc (module M00549, complete in this genome)
(1) alpha-D-Glucose => alpha-D-Glucose 6-phosphate. ATP + alpha-D-Glucose <=> ADP + alpha-D-Glucose 6-phosphate (R01786, EC 2.7.1.1). Catalysed by hexokinase: LOC308446303 (308446303), LOC308446304 (308446304), HK3 (308449153), LOC308453574 (308453574).
(2) alpha-D-Glucose 6-phosphate <=> D-Glucose 1-phosphate. D-Glucose 1-phosphate <=> alpha-D-Glucose 6-phosphate (R00959, EC 5.4.2.2). Catalysed by phosphoglucomutase: PGM1 (308446706).
(3) D-Glucose 1-phosphate <=> UDP-glucose. Reaction R00289.

GDP-Man biosynthesis, Man => GDP-Man (module M01015, complete in this genome)
(1) D-Mannose => D-Mannose 6-phosphate. ATP + D-Mannose <=> ADP + D-Mannose 6-phosphate (R01326, EC 2.7.1.1). Catalysed by hexokinase: LOC308446303, LOC308446304, HK3, LOC308453574.
(2) D-Mannose 6-phosphate <=> D-Mannose 1-phosphate (R01818, EC 5.4.2.8). Catalysed by phosphomannomutase: PMM1 (308441830), PMM2 (308449504).
(3) D-Mannose 1-phosphate <=> GDP-mannose. Reaction R00885.

Further reactions
N-Acetyl-alpha-D-glucosamine 1-phosphate => UDP-N-acetyl-alpha-D-glucosamine. UTP + N-Acetyl-alpha-D-glucosamine 1-phosphate <=> Diphosphate + UDP-N-acetyl-alpha-D-glucosamine (R00416, EC 2.7.7.23). Catalysed by UDP-N-acetylglucosamine/UDP-N-acetylgalactosamine diphosphorylase: UAP1 (308446675), UAP1L1 (308451112).
N-Acetyl-alpha-D-galactosamine 1-phosphate <=> UDP-N-acetyl-D-galactosamine. UTP + N-Acetyl-alpha-D-galactosamine 1-phosphate <=> Diphosphate + UDP-N-acetyl-D-galactosamine (R10183, EC 2.7.7.83). Catalysed by UDP-N-acetylglucosamine/UDP-N-acetylgalactosamine diphosphorylase: UAP1, UAP1L1.
UDP-glucose => UDP-glucuronate. UDP-glucose + H2O + 2 NAD+ <=> UDP-glucuronate + 2 NADH + 2 H+ (R00286, EC 1.1.1.22). Catalysed by UDPglucose 6-dehydrogenase: UGDH (308443101).
UDP-glucose <=> UDP-alpha-D-galactose (R00291, EC 5.1.3.2). Catalysed by UDP-glucose 4-epimerase: GALE (308452382).
L-Fucose 1-phosphate <=> GDP-L-fucose. GTP + L-Fucose 1-phosphate <=> Diphosphate + GDP-L-fucose (R01951, EC 2.7.7.30). Catalysed by fucose-1-phosphate guanylyltransferase: FPGT (308446482).
Chitin => N-Acetyl-D-glucosamine. Chitin + H2O <=> N-Acetyl-D-glucosamine + Chitin (R01206, EC 3.2.1.14). Catalysed by chitinase: LOC308452590 (308452590).
N-Acetyl-D-mannosamine => N-Acetyl-D-mannosamine 6-phosphate. ATP + N-Acetyl-D-mannosamine <=> ADP + N-Acetyl-D-mannosamine 6-phosphate (R02705, EC 2.7.1.60). Catalysed by bifunctional UDP-N-acetylglucosamine 2-epimerase / N-acetylmannosamine kinase: GNE (308454962).
N-Acetyl-D-glucosamine 6-phosphate => D-Glucosamine 6-phosphate. N-Acetyl-D-glucosamine 6-phosphate + H2O <=> D-Glucosamine 6-phosphate + Acetate (R02059, EC 3.5.1.25). Catalysed by N-acetylglucosamine-6-phosphate deacetylase: AMDHD2 (308449684).
D-Glucosamine => D-Glucosamine 6-phosphate. ATP + D-Glucosamine <=> ADP + D-Glucosamine 6-phosphate (R01961, EC 2.7.1.1). Catalysed by hexokinase: LOC308446303, LOC308446304, HK3, LOC308453574.
Chitin => Chitobiose. Chitin + H2O <=> Chitobiose + Chitin (R02334, EC 3.2.1.14). Catalysed by chitinase: LOC308452590.
D-Fructose => D-Fructose 6-phosphate. ATP + D-Fructose <=> ADP + D-Fructose 6-phosphate (R00760, EC 2.7.1.1). Catalysed by hexokinase: LOC308446303, LOC308446304, HK3, LOC308453574.

Modules complete in this genome
UDP-Glc biosynthesis, Glc => UDP-Glc (M00549)
UDP-GlcNAc biosynthesis, GlcNAc => UDP-GlcNAc (M01003)
GDP-Man biosynthesis, Man => GDP-Man (M01015)
GDP-Man biosynthesis, Fru-6P => GDP-Man (M01000)
